Guanine degradation in Aureimonas phyllosphaerae

Class: Purine metabolism. Proteins placed by automatic annotation (unreviewed entries).

Sub-pathway: xanthine from guanine
Step 1 of 1: guanine deaminase (EC 3.5.4.3). Genes: GGR05_002521 (A0A7W6BT23)
  guanine + H2O + H(+) = xanthine + NH4(+) [RHEA:14665]
